GMP biosynthesis in Oceanibaculum pacificum

Class: Purine metabolism. Proteins placed by automatic annotation (unreviewed entries).

Sub-pathway: GMP from XMP (L-Gln route)
Step 1 of 1: GMP synthase (glutamine-hydrolyzing) (EC 6.3.5.2). Genes: guaA (AUP43_07225, A0A154W7A5)
  XMP + L-glutamine + ATP + H2O = GMP + L-glutamate + AMP + diphosphate + 2 H(+) [RHEA:11680]
